Sterol Biosynthesis in Hyunsoonleella jejuensis DSM 21035
Subsystem of EMBL GEMs Hyunsoonleella jejuensis DSM 21035, a genome-scale metabolic model of Hyunsoonleella jejuensis DSM 21035. It holds 3 reactions and 1 gene.
The model file names no subsystems; reactions are grouped by the subsystem or pathway that their identifiers have in BiGG, VMH, KEGG or MetaCyc, so a group may be only a fragment of its pathway.

1. Mevalonate kinase  utp, EC 2.7.1.36
   UTP + R Mevalonate → H+ + UDP + R 5 Phosphomevalonate  (cytosol)

2. Phosphomevalonate kinase, EC 2.7.4.2
   ATP + R 5 Phosphomevalonate → ADP + R 5 Diphosphomevalonate  (cytosol)

3. Diphosphomevalonate decarboxylase, EC 4.1.1.33
   ATP + R 5 Diphosphomevalonate → ADP + CO2 + Isopentenyl diphosphate + Phosphate  (cytosol)
   Genes: WP_092575993.1